Pathway: Phenazine biosynthesis - Pseudorhizobium flavum
KEGG pathway rfv00405
Organism: Pseudorhizobium flavum (Prokaryotes > Bacteria > Alphaproteobacteria > Pseudorhizobium)
The steps and any description are KEGG's general ones. This genome's genes are matched to them by orthology.
Only part of this genome's gene assignments is listed here.
Class: Metabolism > Biosynthesis of other secondary metabolites

[Reactions]
(5S,6S)-6-Amino-5-hydroxycyclohexa-1,3-diene-1-carboxylate <=> (1R,6S)-6-Amino-5-oxocyclohex-2-ene-1-carboxylate (R09707, EC 5.3.3.17). Catalysed by trans-2,3-dihydro-3-hydroxyanthranilate isomerase: RFYW14_02154.
